MapMan bin: Coenzyme metabolism > tetrahydrofolate metabolism
Species: Setaria italica
Database: MapMan bin assignment (PLAZA 5.0)
Identifier: 7.5
Parent bin: Coenzyme metabolism
Child terms with annotated genes: Coenzyme metabolism > tetrahydrofolate metabolism > p-aminobenzoate biosynthesis (4); Coenzyme metabolism > tetrahydrofolate metabolism > pterin biosynthesis (3); Coenzyme metabolism > tetrahydrofolate metabolism > bifunctional dihydropterin diphosphokinase and dihydropteroate synthase (3); Coenzyme metabolism > tetrahydrofolate metabolism > dihydrofolate synthetase (1); Coenzyme metabolism > tetrahydrofolate metabolism > dihydrofolate reductase (2); Coenzyme metabolism > tetrahydrofolate metabolism > folyl-polyglutamate synthetase (2); Coenzyme metabolism > tetrahydrofolate metabolism > tetrahydrofolate (THF) interconversions (8); Coenzyme metabolism > tetrahydrofolate metabolism > gamma-glutamyl hydrolase (GGH) (1); Coenzyme metabolism > tetrahydrofolate metabolism > tetrahydrofolate deformylase (PURU) (2)

Coenzyme metabolism > tetrahydrofolate metabolism > p-aminobenzoate biosynthesis (4):
- Seita.4G243000
- Seita.1G121100
- Seita.5G003600
- Seita.3G084400

Coenzyme metabolism > tetrahydrofolate metabolism > pterin biosynthesis (3):
Seita.2G307800 Seita.3G027000 Seita.6G246500

Coenzyme metabolism > tetrahydrofolate metabolism > bifunctional dihydropterin diphosphokinase and dihydropteroate synthase (3):
- Seita.2G391200
- Seita.5G023500
- Seita.8G015800

Coenzyme metabolism > tetrahydrofolate metabolism > dihydrofolate synthetase (1):
- Seita.2G382200

Coenzyme metabolism > tetrahydrofolate metabolism > dihydrofolate reductase (2):
Seita.2G410800, Seita.8G121600

Coenzyme metabolism > tetrahydrofolate metabolism > folyl-polyglutamate synthetase (2):
- Seita.9G200900
- Seita.9G571100

Coenzyme metabolism > tetrahydrofolate metabolism > tetrahydrofolate (THF) interconversions (8):
- Seita.7G290800
- Seita.9G039100
- Seita.2G367600
- Seita.1G109700
- Seita.7G290700
- Seita.3G036900
- Seita.2G178100
- Seita.2G223900

Coenzyme metabolism > tetrahydrofolate metabolism > gamma-glutamyl hydrolase (GGH) (1):
- Seita.3G177700

Coenzyme metabolism > tetrahydrofolate metabolism > tetrahydrofolate deformylase (PURU) (2):
- Seita.1G220500
- Seita.9G577800
